1823756.4 (emmamglass/ProbioticsAndWomensHealth): genome-scale metabolic model of Peptidiphaga gingivicola
File 1823756.4.sbml in the GitHub repository emmamglass/ProbioticsAndWomensHealth.

The model has 984 reactions, 1081 metabolites and 671 genes. Metabolites by compartment: cytosol 1036, extracellular 45.
The model file names no subsystems; reactions are grouped by the subsystem or pathway that their identifiers have in BiGG, VMH, KEGG or MetaCyc, so a group may be only a fragment of its pathway.

Subsystems (reactions, genes):
- Purine metabolism: 83, 78
- Reactions with no subsystem: 75, 82
- Pyrimidine metabolism: 65, 45
- Exchange and demand reactions: 46, 0
- Transport: 40, 0
- Fatty acid biosynthesis: 33, 13
- Glycolysis / Gluconeogenesis: 30, 34
- Cysteine and methionine metabolism: 26, 25
- Glycine, serine and threonine metabolism: 21, 27
- Metabolism of xenobiotics by cytochrome P450: 20, 4
- Arginine and proline metabolism: 18, 20
- Phenylalanine, tyrosine and tryptophan biosynthesis: 17, 21
- Valine, leucine and isoleucine biosynthesis: 16, 8
- One carbon pool by folate: 15, 12
- Pentose phosphate pathway: 15, 19
- Ubiquinone and other terpenoid-quinone biosynthesis: 15, 18
- Fructose and mannose metabolism: 15, 20
- Nicotinate and nicotinamide metabolism: 15, 19
- Porphyrin and chlorophyll metabolism: 14, 15
- Pantothenate and CoA biosynthesis: 13, 14
- Phenylalanine metabolism: 13, 17
- Alanine, aspartate and glutamate metabolism: 13, 16
- Terpenoid backbone biosynthesis: 13, 11
- Folate biosynthesis: 12, 12
- Amino sugar and nucleotide sugar metabolism: 12, 11
- Pyruvate metabolism: 12, 19
- Starch and sucrose metabolism: 12, 14
- Glycerophospholipid metabolism: 12, 15
- Glyoxylate and dicarboxylate metabolism: 12, 20
- Drug metabolism - other enzymes: 10, 9
- Lysine biosynthesis: 10, 14
- Valine, leucine and isoleucine degradation: 10, 7
- Chlorocyclohexane and chlorobenzene degradation: 10, 3
- Pentose and glucuronate interconversions: 9, 13
- Steroid hormone biosynthesis: 9, 2
- Vitamin B6 metabolism: 8, 7
- Tryptophan metabolism: 8, 8
- Galactose metabolism: 8, 6
- Propanoate metabolism: 8, 9
- Streptomycin biosynthesis: 7, 10
- Glycerolipid metabolism: 7, 10
- Citrate cycle (TCA cycle): 7, 12
- Fatty acid elongation: 7, 1
- Peptidoglycan biosynthesis: 6, 7
- Selenocompound metabolism: 6, 13
- Fatty Acid Degradation: 6, 7
- Glucosinolate biosynthesis: 6, 1
- Methane metabolism: 5, 5
- Histidine metabolism: 5, 6
- Limonene and pinene degradation: 5, 3
- Chloroalkane and chloroalkene degradation: 5, 6
- Thiamine metabolism: 5, 8
- Riboflavin metabolism: 4, 5
- Glutathione metabolism: 4, 6
- Tyrosine metabolism: 4, 5
- Drug metabolism - cytochrome P450: 4, 4
- Nitrogen metabolism: 4, 5
- beta-Alanine metabolism: 4, 4
- Biotin metabolism: 4, 3
- Lipopolysaccharide biosynthesis: 3, 3
- Nitrotoluene degradation: 3, 1
- Aminobenzoate degradation: 3, 5
- D-Glutamine and D-glutamate metabolism: 3, 4
- fatty acid beta-oxidation II (peroxisome): 3, 3
- Sphingolipid metabolism: 3, 5
- Inositol phosphate metabolism: 3, 2
- phytyl diphosphate biosynthesis: 3, 1
- Lipoic acid metabolism: 3, 2
- Primary bile acid biosynthesis: 3, 1
- molybdenum cofactor biosynthesis: 2, 6
- Benzoate degradation: 2, 7
- Styrene degradation: 2, 4
- D-Alanine metabolism: 2, 3
- Naphthalene degradation: 2, 3
- Aminoacyl-tRNA biosynthesis: 2, 3
- Butirosin and neomycin biosynthesis: 2, 2
- Taurine and hypotaurine metabolism: 2, 2
- Cyanoamino acid metabolism: 2, 2
- Phenylpropanoid biosynthesis: 2, 3
- Fluorobenzoate degradation: 2, 1
- Toluene degradation: 2, 1
- Carbon fixation in photosynthetic organisms: 2, 3
- Caprolactam degradation: 2, 2
- Clavulanic acid biosynthesis: 1, 1
- Biosynthesis of type II polyketide products: 1, 1
- Biosynthesis of unsaturated fatty acids: 1, 4
- enterobacterial common antigen biosynthesis: 1, 3
- Retinol metabolism: 1, 3
- N-Glycan biosynthesis: 1, 6
- unsaturated, even numbered fatty acid beta-oxidation: 1, 1
- beta-alanine biosynthesis II: 1, 1
- glycerol degradation V: 1, 2
- pyruvate fermentation to acetate and lactate I: 1, 4
- Carbon fixation pathways in prokaryotes: 1, 3
- Tropane, piperidine and pyridine alkaloid biosynthesis: 1, 1
- superpathway of seleno-compound metabolism: 1, 2
- L-idonate degradation: 1, 1
- C5-Branched dibasic acid metabolism: 1, 2
- superpathway of (Kdo)2-lipid A biosynthesis: 1, 1
- superpathway of cytosolic glycolysis (plants), pyruvate dehydrogenase and TCA cycle: 1, 4
- lactose degradation II: 1, 2
- trehalose degradation I (low osmolarity): 1, 1
- Steroid degradation: 1, 1
- Biosynthesis of ansamycins: 1, 2
- Puromycin biosynthesis: 1, 1
- Sulfur metabolism: 1, 2
- nitrite-dependent anaerobic methane oxidation: 1, 0
- L-lysine biosynthesis I: 1, 0
- iron reduction and absorption: 1, 0
- nitrogen fixation II (flavodoxin): 1, 0
- nitrate reduction II (assimilatory): 1, 0

Biomass reaction Biomass Reaction: 0.4 Protein biosynthesis + 0.15 RNA transcription + 0.05 DNA replication + 0.05 Lipid + 0.2 Cofactor Pool + 20 H2O + 20 ATP => Biomass + 20 ADP + 20 Phosphate